# Terpenoid backbone biosynthesis - Numenius arquata (Eurasian curlew)
KEGG pathway narq00900
Organism: Numenius arquata (Eurasian curlew) (Eukaryotes > Animals > Birds > other Neoaves)
Projected from a reference pathway through KEGG orthologs, so not all of it need apply to this organism.
Only part of this genome's gene assignments is listed here.
Class: Metabolism > Metabolism of terpenoids and polyketides

## C5 isoprenoid biosynthesis, mevalonate pathway (module M00095, complete in this genome)
1. Acetyl-CoA <=> Acetoacetyl-CoA. 2 Acetyl-CoA <=> CoA + Acetoacetyl-CoA (R00238, EC 2.3.1.9). Catalysed by acetyl-CoA C-acetyltransferase: ACAT2 (141462445), ACAT1 (141471953).
2. Acetoacetyl-CoA + Acetyl-CoA => (S)-3-Hydroxy-3-methylglutaryl-CoA. (S)-3-Hydroxy-3-methylglutaryl-CoA + CoA <=> Acetyl-CoA + H2O + Acetoacetyl-CoA (R01978, EC 2.3.3.10). Catalysed by hydroxymethylglutaryl-CoA synthase: HMGCS2 (141467373), 141476629, HMGCS1 (141477211).
3. (S)-3-Hydroxy-3-methylglutaryl-CoA => (R)-Mevalonate. (R)-Mevalonate + CoA + 2 NADP+ <=> (S)-3-Hydroxy-3-methylglutaryl-CoA + 2 NADPH + 2 H+ (R02082, EC 1.1.1.34). Catalysed by hydroxymethylglutaryl-CoA reductase (NADPH): 141476628, HMGCR (141477123).
4. (R)-Mevalonate => (R)-5-Phosphomevalonate. ATP + (R)-Mevalonate <=> ADP + (R)-5-Phosphomevalonate (R02245, EC 2.7.1.36). Catalysed by mevalonate kinase: MVK (141472497).
5. (R)-5-Phosphomevalonate => (R)-5-Diphosphomevalonate. ATP + (R)-5-Phosphomevalonate <=> ADP + (R)-5-Diphosphomevalonate (R03245, EC 2.7.4.2). Catalysed by phosphomevalonate kinase: PMVK (141475989).
6. (R)-5-Diphosphomevalonate => Isopentenyl diphosphate. Reaction R01121.
7. Isopentenyl diphosphate <=> Dimethylallyl diphosphate (R01123, EC 5.3.3.2). Catalysed by isopentenyl-diphosphate Delta-isomerase: IDI1 (141470855).

## C10-C20 isoprenoid biosynthesis, non-plant eukaryotes (module M00367, complete in this genome)
1. Dimethylallyl diphosphate + Isopentenyl diphosphate => Geranyl diphosphate. Dimethylallyl diphosphate + Isopentenyl diphosphate <=> Diphosphate + Geranyl diphosphate (R01658, EC 2.5.1.1). Catalysed by farnesyl diphosphate synthase: FDPS (141476033); geranylgeranyl diphosphate synthase, type III: GGPS1 (141479585).
2. Geranyl diphosphate + Isopentenyl diphosphate => trans,trans-Farnesyl diphosphate. Geranyl diphosphate + Isopentenyl diphosphate <=> Diphosphate + trans,trans-Farnesyl diphosphate (R02003, EC 2.5.1.10). Catalysed by farnesyl diphosphate synthase: FDPS; geranylgeranyl diphosphate synthase, type III: GGPS1.
3. trans,trans-Farnesyl diphosphate + Isopentenyl diphosphate => Geranylgeranyl diphosphate. trans,trans-Farnesyl diphosphate + Isopentenyl diphosphate <=> Diphosphate + Geranylgeranyl diphosphate (R02061, EC 2.5.1.29). Catalysed by geranylgeranyl diphosphate synthase, type III: GGPS1.

## Further reactions
  trans,trans-Farnesyl diphosphate => ditrans,polycis-Polyprenyl diphosphate. trans,trans-Farnesyl diphosphate + n Isopentenyl diphosphate <=> ditrans,polycis-Polyprenyl diphosphate + n Diphosphate (R05556, EC 2.5.1.87). Catalysed by ditrans,polycis-polyprenyl diphosphate synthase: DHDDS (141474195); dehydrodolichyl diphosphate syntase complex subunit NUS1: NUS1 (141466667).
  trans,trans-Farnesyl diphosphate => all-trans-Decaprenyl diphosphate. trans,trans-Farnesyl diphosphate + 7 Isopentenyl diphosphate <=> all-trans-Decaprenyl diphosphate + 7 Diphosphate (R09249, EC 2.5.1.91). Catalysed by decaprenyl-diphosphate synthase subunit 2: PDSS2 (141466716).
  trans,trans-Farnesyl diphosphate => S-Farnesyl protein. trans,trans-Farnesyl diphosphate + Protein-cysteine <=> S-Farnesyl protein + Diphosphate (R09844, EC 2.5.1.58). Catalysed by protein farnesyltransferase/geranylgeranyltransferase type-1 subunit alpha: FNTA (141477112).
  S-Farnesyl protein => Protein C-terminal S-farnesyl-L-cysteine. S-Farnesyl protein + H2O <=> Protein C-terminal S-farnesyl-L-cysteine + Peptide (R09845, EC 3.4.24.84). Catalysed by STE24 endopeptidase: ZMPSTE24 (141474357).
  Protein C-terminal S-farnesyl-L-cysteine => Protein C-terminal S-farnesyl-L-cysteine methyl ester. S-Adenosyl-L-methionine + Protein C-terminal S-farnesyl-L-cysteine <=> S-Adenosyl-L-homocysteine + Protein C-terminal S-farnesyl-L-cysteine methyl ester (R04496, EC 2.1.1.100). Catalysed by protein-S-isoprenylcysteine O-methyltransferase: ICMT (141474048).

## Modules complete in this genome
  C10-C20 isoprenoid biosynthesis, non-plant eukaryotes (M00367)
  C5 isoprenoid biosynthesis, mevalonate pathway (M00095)
